Pathway: interleukin-12 signaling pathway
Species: Pan paniscus
Database: Rat Genome Database Pathway Ontology annotations
Description: Interleukin-12 signaling activates the Jak-Stat intracellular cascade and promotes the differentiation and proliferation of Th1 cells and the production of interferon-gamma.
Identifier: PW:0000914
Parent terms: is a interleukin-12 family mediated signaling pathway
Evidence codes: ISO sequence orthology

Genes annotated directly: ISO from PID (59):
ATF2, B2M, CCL4, CCR5, CD247, CD3D, CD3E, CD3G, CD4, CD8A, CD8B, EOMES, FASLG, FOS, GADD45B, GADD45G, GZMA, GZMB, HLX, IFNG, IL12A, IL12B, IL12RB1, IL12RB2, IL18,
IL18R1, IL18RAP, IL1B, IL1R1, IL2, IL2RA, IL2RB, IL2RG, IL4, JAK2, LCK, LOC100987081, MAP2K6, MAPK14, MTOR, NFKB1, NFKB2, NOS2, PPP3CA, PPP3CB, PPP3R1, RAB7A, RELA, RELB, RIPK2,
SOCS1, SPHK2, STAT1, STAT3, STAT4, STAT5A, STAT6, TBX21, TYK2
